AMP biosynthesis via salvage pathway in Brucella microti CCM 4915

Class: Purine metabolism. Proteins placed by automatic annotation (unreviewed entries).

Sub-pathway: AMP from ADP
Step 1 of 1: adenylate kinase (EC 2.7.4.3). Genes: adk (BMI_I1223, C7LCG2)
  AMP + ATP = 2 ADP [RHEA:12973]

Sub-pathway: AMP from adenine
Step 1 of 1: adenine phosphoribosyltransferase (EC 2.4.2.7). Genes: apt (BMI_I1554, C7LDD3)
  AMP + diphosphate = 5-phospho-alpha-D-ribose 1-diphosphate + adenine [RHEA:16609]
